A KEGG organism pathway
Organism: Sorangium cellulosum So0157-2 (Prokaryotes > Bacteria > Myxococcota > Sorangium)
Derived from the reference map by orthology, which does not show that the pathway is active here.

Reaction sequence 1
1. D-Fructose 6-phosphate => D-Glucosamine 6-phosphate. L-Glutamine + D-Fructose 6-phosphate <=> L-Glutamate + D-Glucosamine 6-phosphate (R00768, EC 2.6.1.16). Catalysed by glutamine---fructose-6-phosphate transaminase (isomerizing): SCE1572_16155, SCE1572_24630, SCE1572_43025.
2. D-Glucosamine 6-phosphate <=> alpha-D-Glucosamine 1-phosphate. alpha-D-Glucosamine 1-phosphate <=> D-Glucosamine 6-phosphate (R02060, EC 5.4.2.10). Catalysed by phosphoglucosamine mutase: glmM (SCE1572_34390), glmM (SCE1572_24625).
3. alpha-D-Glucosamine 1-phosphate => N-Acetyl-alpha-D-glucosamine 1-phosphate. Acetyl-CoA + alpha-D-Glucosamine 1-phosphate <=> CoA + N-Acetyl-alpha-D-glucosamine 1-phosphate (R05332, EC 2.3.1.157). Catalysed by bifunctional UDP-N-acetylglucosamine pyrophosphorylase / glucosamine-1-phosphate N-acetyltransferase: SCE1572_32430.
4. N-Acetyl-alpha-D-glucosamine 1-phosphate => UDP-N-acetyl-alpha-D-glucosamine. UTP + N-Acetyl-alpha-D-glucosamine 1-phosphate <=> Diphosphate + UDP-N-acetyl-alpha-D-glucosamine (R00416, EC 2.7.7.23). Catalysed by bifunctional UDP-N-acetylglucosamine pyrophosphorylase / glucosamine-1-phosphate N-acetyltransferase: SCE1572_32430.
5. UDP-N-acetyl-alpha-D-glucosamine => UDP-N-acetyl-3-(1-carboxyvinyl)-D-glucosamine. Phosphoenolpyruvate + UDP-N-acetyl-alpha-D-glucosamine <=> UDP-N-acetyl-3-(1-carboxyvinyl)-D-glucosamine + Orthophosphate (R00660, EC 2.5.1.7). Catalysed by UDP-N-acetylglucosamine 1-carboxyvinyltransferase: SCE1572_51675.
6. UDP-N-acetyl-3-(1-carboxyvinyl)-D-glucosamine => UDP-N-acetylmuramate. UDP-N-acetylmuramate + NAD+ <=> UDP-N-acetyl-3-(1-carboxyvinyl)-D-glucosamine + NADH + H+ (R03191, EC 1.3.1.98). Catalysed by UDP-N-acetylmuramate dehydrogenase: SCE1572_45085. Alternatively: UDP-N-acetylmuramate + NADP+ <=> UDP-N-acetyl-3-(1-carboxyvinyl)-D-glucosamine + NADPH + H+ (R03192, EC 1.3.1.98). Catalysed by UDP-N-acetylmuramate dehydrogenase: SCE1572_45085.

Reaction sequence 2
1. alpha-D-Glucose => alpha-D-Glucose 6-phosphate. ATP + alpha-D-Glucose <=> ADP + alpha-D-Glucose 6-phosphate (R01786, EC 2.7.1.1, 2.7.1.2). Catalysed by hexokinase: SCE1572_35830; glucokinase: SCE1572_26300. Alternatively: Polyphosphate + alpha-D-Glucose <=> Polyphosphate + alpha-D-Glucose 6-phosphate (R02189, EC 2.7.1.63). Catalysed by polyphosphate glucokinase: SCE1572_04550.
2. alpha-D-Glucose 6-phosphate <=> D-Glucose 1-phosphate. D-Glucose 1-phosphate <=> alpha-D-Glucose 6-phosphate (R00959, EC 5.4.2.2). Catalysed by phosphoglucomutase: SCE1572_33235; phosphomannomutase / phosphoglucomutase: SCE1572_46750.
3. D-Glucose 1-phosphate <=> UDP-glucose. UTP + D-Glucose 1-phosphate <=> Diphosphate + UDP-glucose (R00289, EC 2.7.7.9). Catalysed by UTP--glucose-1-phosphate uridylyltransferase: SCE1572_18550.

Reaction sequence 3
1. D-Mannose => D-Mannose 6-phosphate. ATP + D-Mannose <=> ADP + D-Mannose 6-phosphate (R01326, EC 2.7.1.1). Catalysed by hexokinase: SCE1572_35830.
2. D-Mannose 6-phosphate <=> D-Mannose 1-phosphate (R01818, EC 5.4.2.8). Catalysed by phosphomannomutase: SCE1572_28860; phosphomannomutase / phosphoglucomutase: SCE1572_46750.
3. D-Mannose 1-phosphate <=> GDP-mannose. GTP + D-Mannose 1-phosphate <=> Diphosphate + GDP-mannose (R00885, EC 2.7.7.13). Catalysed by mannose-1-phosphate guanylyltransferase: SCE1572_22395; mannose-1-phosphate guanylyltransferase: SCE1572_51445.

Reaction sequence 4
1. UDP-glucose <=> UDP-alpha-D-galactose (R00291, EC 5.1.3.2). Catalysed by UDP-glucose 4-epimerase: SCE1572_20930, SCE1572_22235, SCE1572_25785, SCE1572_25890, SCE1572_25115.
2. UDP-alpha-D-galactose <=> UDP-alpha-D-galactofuranose (R00505, EC 5.4.99.9). Catalysed by UDP-galactopyranose mutase: SCE1572_38580, SCE1572_30290.

Reaction sequence 5 (genes listed for only part of it)
1. UDP-glucose => UDP-glucuronate. UDP-glucose + H2O + 2 NAD+ <=> UDP-glucuronate + 2 NADH + 2 H+ (R00286, EC 1.1.1.22). Catalysed by UDPglucose 6-dehydrogenase: SCE1572_17160.
2. UDP-glucuronate => UDP-D-xylose. UDP-glucuronate <=> UDP-D-xylose + CO2 (R01384, EC 4.1.1.35). Catalysed by UDP-glucuronate decarboxylase: SCE1572_51035, SCE1572_39400, SCE1572_39755; UDP-apiose/xylose synthase: SCE1572_06750.
3. UDP-D-xylose <=> UDP-L-arabinose. Reaction R01473. No gene is listed for this step.

Reaction sequence 6 (genes listed for only part of it)
1. 1,6-Anhydro-N-acetyl-beta-muramate => N-Acetylmuramic acid 6-phosphate. Reaction R12755. No gene is listed for this step.
2. N-Acetylmuramic acid 6-phosphate => N-Acetylmuramate. Reaction R11785. No gene is listed for this step.
3. N-Acetylmuramate => N-Acetylmuramic acid alpha-1-phosphate. N-Acetylmuramate + ATP <=> N-Acetylmuramic acid alpha-1-phosphate + ADP (R11024, EC 2.7.1.221). Catalysed by N-acetylmuramate 1-kinase: SCE1572_49385.
4. N-Acetylmuramic acid alpha-1-phosphate => UDP-N-acetylmuramate. N-Acetylmuramic acid alpha-1-phosphate + UTP <=> UDP-N-acetylmuramate + Diphosphate (R11025, EC 2.7.7.99). Catalysed by N-acetyl-alpha-D-muramate 1-phosphate uridylyltransferase: SCE1572_22540.

Further reactions
D-Fructose 6-phosphate <=> D-Mannose 6-phosphate. D-Mannose 6-phosphate <=> D-Fructose 6-phosphate (R00772, EC 5.3.1.8). Catalysed by mannose-6-phosphate isomerase: SCE1572_28175.
alpha-D-Galactose => alpha-D-Galactose 1-phosphate. ATP + alpha-D-Galactose <=> ADP + alpha-D-Galactose 1-phosphate (R01092, EC 2.7.1.6). Catalysed by galactokinase: SCE1572_49235, SCE1572_30280.
UDP-N-acetyl-alpha-D-glucosamine <=> UDP-N-acetyl-D-galactosamine (R00418, EC 5.1.3.7). Catalysed by UDP-N-acetylglucosamine/UDP-N-acetyl-alpha-D-glucosaminouronate 4-epimerase: SCE1572_22620.
UDP-N-acetyl-alpha-D-glucosamine <=> UDP-N-acetyl-D-mannosamine (R00420, EC 5.1.3.14). Catalysed by UDP-N-acetylglucosamine 2-epimerase (non-hydrolysing): SCE1572_13135, SCE1572_14930.
N-Acetyl-D-glucosamine 6-phosphate => D-Glucosamine 6-phosphate. N-Acetyl-D-glucosamine 6-phosphate + H2O <=> D-Glucosamine 6-phosphate + Acetate (R02059, EC 3.5.1.25). Catalysed by N-acetylglucosamine-6-phosphate deacetylase: SCE1572_16150.
N-Acetyl-D-glucosamine => N-Acetyl-D-glucosamine 6-phosphate. Protein N(pi)-phospho-L-histidine + N-Acetyl-D-glucosamine <=> Protein histidine + N-Acetyl-D-glucosamine 6-phosphate (R05199, EC 2.7.1.193). Catalysed by N-acetylglucosamine PTS system EIICBA or EIICB component: SCE1572_16145.
N-Acetyl-D-glucosamine => N-Acetyl-alpha-D-glucosamine 1-phosphate. N-Acetyl-D-glucosamine + ATP <=> N-Acetyl-alpha-D-glucosamine 1-phosphate + ADP (R08968, EC 2.7.1.162, 2.7.1.-). Catalysed by N-acetylmuramate 1-kinase: SCE1572_49385.
D-Glucosamine => D-Glucosamine 6-phosphate. ATP + D-Glucosamine <=> ADP + D-Glucosamine 6-phosphate (R01961, EC 2.7.1.1). Catalysed by hexokinase: SCE1572_35830.
Chitobiose => N-Acetyl-D-glucosamine. Chitobiose + H2O <=> 2 N-Acetyl-D-glucosamine (R00022, EC 3.2.1.52). Catalysed by beta-N-acetylhexosaminidase: SCE1572_25950; hexosaminidase: SCE1572_16160.
alpha-D-Glucose 6-phosphate <=> beta-D-Fructose 6-phosphate (R02740, EC 5.3.1.9). Catalysed by glucose-6-phosphate isomerase: pgi (SCE1572_33885).
alpha-D-Glucose 6-phosphate <=> D-Fructose 6-phosphate (R13199, EC 5.3.1.9). Catalysed by glucose-6-phosphate isomerase: pgi.
D-Glucose 1-phosphate <=> ADP-glucose. ATP + D-Glucose 1-phosphate <=> Diphosphate + ADP-glucose (R00948, EC 2.7.7.27). Catalysed by glucose-1-phosphate adenylyltransferase: glgC (SCE1572_32845), glgC (SCE1572_41395).
D-Glucose 1-phosphate <=> CDP-glucose. CTP + D-Glucose 1-phosphate <=> Diphosphate + CDP-glucose (R00956, EC 2.7.7.33). Catalysed by glucose-1-phosphate cytidylyltransferase: SCE1572_29215.
UDP-glucuronate => UDP-apiose. UDP-glucuronate <=> UDP-apiose + CO2 (R01386). Catalysed by UDP-apiose/xylose synthase: SCE1572_06750.
1,4-beta-D-Xylan => D-Xylose. D-Xylose + 1,4-beta-D-Xylan <=> 1,4-beta-D-Xylan + H2O (R01433, EC 3.2.1.37). Catalysed by xylan 1,4-beta-xylosidase: SCE1572_13450, SCE1572_09240, SCE1572_34535; xylan 1,4-beta-xylosidase: SCE1572_28685.
UDP-L-arabinose <=> UDP-L-arabinofuranose (R09009, EC 5.4.99.9). Catalysed by UDP-galactopyranose mutase: SCE1572_38580, SCE1572_30290.
Arabinan => L-Arabinose. Arabinan + H2O <=> Arabinan + L-Arabinose (R01762, EC 3.2.1.55). Catalysed by arabinoxylan arabinofuranohydrolase: SCE1572_11985, SCE1572_16100, SCE1572_11930.
D-Fructose => D-Fructose 6-phosphate. ATP + D-Fructose <=> ADP + D-Fructose 6-phosphate (R00760, EC 2.7.1.1). Catalysed by hexokinase: SCE1572_35830.

Other genes on the map
SCE1572_06155: UDP-N-acetyl-D-glucosamine dehydrogenase [K13015; EC 1.1.1.136]
SCE1572_24635: UDP-N-acetyl-D-glucosamine dehydrogenase [K13015; EC 1.1.1.136]
SCE1572_42710: transferase [K13018; EC 2.3.1.201]
SCE1572_29220: CDP-glucose 4,6-dehydratase [K01709; EC 4.2.1.45]
SCE1572_39725: CDP-paratose 2-epimerase [K12454; EC 5.1.3.10]
SCE1572_51015: hypothetical protein [K12454; EC 5.1.3.10]

The pathway described above: Amino sugar and nucleotide sugar metabolism - Sorangium cellulosum So0157-2
KEGG pathway scu00520
Class: Metabolism > Glycan biosynthesis and metabolism

Modules complete in this genome
UDP-Glc biosynthesis, Glc => UDP-Glc (M00549)
UDP-GlcNAc biosynthesis, prokaryotes, Fru-6P => UDP-GlcNAc (M00909)
UDP-MurNAc biosynthesis, Fru-6P => UDP-MurNAc (M00995)
UDP-Galf biosynthesis, UDP-Glc => UDP-Galf (M01004)
GDP-Man biosynthesis, Man => GDP-Man (M01015)
GDP-Man biosynthesis, Fru-6P => GDP-Man (M01000)
